MapMan bin: Vesicle trafficking > multi-pathway trafficking regulation > vesicle tethering > RAB-GTPase membrane association > RAB-GDI displacement factor (GDF) activities > H-class Rab-GDF protein
Species: Solanum lycopersicum
Database: MapMan bin assignment (MapMan store resource 539)
Identifier: 22.5.2.4.3.3
Parent bin: Vesicle trafficking > multi-pathway trafficking regulation > vesicle tethering > RAB-GTPase membrane association > RAB-GDI displacement factor (GDF) activities

Genes assigned to this bin (1):
- LOC101251955 (PRA1 family protein H)
